Organism: Homo sapiens

Components:
CAMK2B (Calcium/calmodulin-dependent protein kinase type II subunit beta, UniProt Q13554)
LONRF2 (LON peptidase N-terminal domain and RING finger protein 2, UniProt Q1L5Z9)
SETD2 (Histone-lysine N-methyltransferase SETD2, UniProt Q9BYW2)
HSPB8 (Heat shock protein beta-8, UniProt Q9UJY1)

hu.MAP: huMAP3_03484.1
Evidence: machine learning method evidence used in automatic assertion (ECO:0008004)

Complex: Predicted complex CAMK2B-HSPB8-LONRF2-SETD2
Complex Portal accession: CPX-23053